One subsystem of AGORA2 Paeniclostridium sordellii AF05 25, a genome-scale metabolic model of Paeniclostridium sordellii AF05 25, version 2.01: 12 reactions and 14 genes.
Reactions are grouped by the subsystem they have in other AGORA2 strains.

1. Adenosylhomocysteinase, EC 3.3.1.1
   S-Adenosyl-L-homocysteine + Water <-> Adenosine + L-homocysteine  (cytoplasm)
   Genes: Paeniclostridium_sordellii_AF05_25__.RAST.CDS.943

2. 5-MethyltetrahydrofolateL-homocysteine S-methyltransferase, EC 2.1.1.13
   5-Methyltetrahydrofolate + L-homocysteine <-> proton + L-methionine + 5,6,7,8-Tetrahydrofolate  (cytoplasm)
   Genes: Paeniclostridium_sordellii_AF05_25__.RAST.CDS.1464

3. Methionine Adenosyltransferase, EC 2.5.1.6
   ATP + Water + L-methionine -> S-Adenosyl-L-methionine + hydrogenphosphate + Diphosphate  (cytoplasm)
   Genes: Paeniclostridium_sordellii_AF05_25__.RAST.CDS.207 or Paeniclostridium_sordellii_AF05_25__.RAST.CDS.1865

4. methionine g lyase, EC 4.4.1.11
   Water + L-methionine -> 2-Oxobutanoate + Methanethiol + Ammonium  (cytoplasm)

5. L-methionine-S-oxide reductase, reversible, EC 1.8.4.13, 1.8.4.14
   L-Methionine Sulfoxide + Reduced thioredoxin <-> Water + L-methionine + Oxidized thioredoxin  (cytoplasm)
   Genes: Paeniclostridium_sordellii_AF05_25__.RAST.CDS.2998

6. cysteine synthase (Thiosulfate), EC 2.5.1.47
   O-Acetyl-L-serine + Reduced thioredoxin + thiosulfate(2-) <-> Acetate + L-cysteine + proton + Sulfite + Oxidized thioredoxin  (cytoplasm)
   Genes: Paeniclostridium_sordellii_AF05_25__.RAST.CDS.3299

7. Cysteine Desulfhydrase, EC 4.4.1.1
   L-cysteine + Water -> Hydrogen sulfide + Ammonium + Pyruvate  (cytoplasm)
   Genes: Paeniclostridium_sordellii_AF05_25__.RAST.CDS.375

8. cysteine synthase, EC 2.5.1.47
   O-Acetyl-L-serine + Hydrogen sulfide -> Acetate + L-cysteine + proton  (cytoplasm)
   Genes: Paeniclostridium_sordellii_AF05_25__.RAST.CDS.3299

9. S-adenosylhomocysteine nucleosidase reversible, EC 3.2.2.9
   S-Adenosyl-L-homocysteine + Water <-> Adenine + S-Ribosyl-L-homocysteine  (cytoplasm)
   Genes: (Paeniclostridium_sordellii_AF05_25__.RAST.CDS.89 or Paeniclostridium_sordellii_AF05_25__.RAST.CDS.3379 or Paeniclostridium_sordellii_AF05_25__.RAST.CDS.1976) and (Paeniclostridium_sordellii_AF05_25__.RAST.CDS.3379 or Paeniclostridium_sordellii_AF05_25__.RAST.CDS.89 or Paeniclostridium_sordellii_AF05_25__.RAST.CDS.1976)

10. cystathionine b-lyase, EC 4.4.1.8
   L-cystathionine + Water -> L-homocysteine + Ammonium + Pyruvate  (cytoplasm)
   Genes: Paeniclostridium_sordellii_AF05_25__.RAST.CDS.375

11. Serine acetyltransferase (EC 2.3.1.30)
   Acetyl-CoA + L-serine -> O-Acetyl-L-serine + Coenzyme A  (cytoplasm)
   Genes: Paeniclostridium_sordellii_AF05_25__.RAST.CDS.3300 or Paeniclostridium_sordellii_AF05_25__.RAST.CDS.1346

12. L-Serine Ammonia-Lyase Ec:4.3.1.17
   L-serine -> Ammonium + Pyruvate  (cytoplasm)
   Genes: Paeniclostridium_sordellii_AF05_25__.RAST.CDS.2037 and Paeniclostridium_sordellii_AF05_25__.RAST.CDS.2036

Subsystem: Methionine and cysteine metabolism